Photosynthesis > calvin cycle > fructose 1,6-bisphosphate aldolase
Solanum lycopersicum, MapMan bin assignment (MapMan store resource 539)

Identifier: 1.2.5
Parent bin: Photosynthesis > calvin cycle

Genes assigned to this bin (4):
FBA1, FBA2, FBA3, LOC101264821
